Organism: Citrus sinensis
Source: SweetorangeCyc enzyme list, placed on PMN pathways by enzyme name (computationally predicted pathway/genome database)

Reaction steps:
1. D-ribulose 5-phosphate => aldehydo-D-arabinose 5-phosphate (EC 5.3.1.13)
   enzyme: D-arabinose 5-phosphate isomerase, encoded by ORANGE1.1G019775M.G
2. aldehydo-D-arabinose 5-phosphate <=> D-arabinofuranose 5-phosphate (spontaneous)
3. D-arabinofuranose 5-phosphate + H2O + phosphoenolpyruvate => 3-deoxy-D-manno-octulosonate 8-phosphate + phosphate (EC 2.5.1.55)
   enzyme: 3-deoxy-D-manno-octulosonate 8-phosphate synthase, encoded by ORANGE1.1G022892M.G
4. 3-deoxy-D-manno-octulosonate 8-phosphate + H2O => 3-deoxy-α-D-manno-2-octulosonate + phosphate (EC 3.1.3.45)
   no enzyme is linked to this step in the database
5. 3-deoxy-α-D-manno-2-octulosonate + CTP => CMP-3-deoxy-β-D-manno-octulosonate + diphosphate (EC 2.7.7.38)
   enzyme: 3-deoxy-manno-octulosonate cytidylyltransferase, encoded by ORANGE1.1G022555M.G

Genes (3): ORANGE1.1G019775M.G, ORANGE1.1G022892M.G, ORANGE1.1G022555M.G

Pathway name: CMP-3-deoxy-D-manno-octulosonate biosynthesis

Identifier: PWY-1269
Synonyms: CMP-Kdo biosynthesis I
Pathway class: CMP-3-deoxy-D-manno-octulosonate Biosynthesis
Linked pathways: CMP-3-deoxy-β-D-manno-octulosonate -> Kdo transfer to lipid IVA I
Evidence in the reference record: experimental

Summary (from the reference record of this pathway):
This pathway is almost identical to CMP-KDO biosynthesis II (from D-arabinose 5-phosphate), were it not for the first step (D-arabinose 5-phosphate ← D-ribulose 5-phosphate) which has not been shown to exist in plants yet. The existence of a potential arabinose 5-phosphate isomerase has however been postulated, and a gene sharing sequence homology with the E. coli gene (kdsD) encoding this enzyme has been brought forward [PMID 15070398].
